Organism: Arcobacter nitrofigilis DSM 7299. Proteins placed by automatic annotation (unreviewed entries).

Sub-pathway: pyridoxine 5'-phosphate from D-erythrose 4-phosphate
Step 4 of 5: 4-hydroxythreonine-4-phosphate dehydrogenase (EC 1.1.1.262). Genes: pdxA (Arnit_0922, D5V304)
  4-(phosphooxy)-L-threonine + NAD(+) = 3-amino-2-oxopropyl phosphate + CO2 + NADH [RHEA:32275]
Step 5 of 5: pyridoxine 5'-phosphate synthase (EC 2.6.99.2). Genes: pdxJ (Arnit_0923, D5V305)
  3-amino-2-oxopropyl phosphate + 1-deoxy-D-xylulose 5-phosphate = pyridoxine 5'-phosphate + phosphate + 2 H2O + H(+) [RHEA:15265]

Pathway: pyridoxine 5'-phosphate biosynthesis (cofactor biosynthesis) in Arcobacter nitrofigilis DSM 7299.
